Organism: Physcomitrium patens
Source: MapMan bin assignment (PLAZA 5.0)

Genes assigned to this bin (2):
- LOC112292219 (AT-rich interactive domain-containing protein 4)
- LOC112283834 (AT-rich interactive domain-containing protein 4)

MapMan bin: Chromatin organisation > nucleosome remodeling > ISWI chromatin remodeling complexes > ISWI-CRA complex > component ARID5
Identifier: 12.4.2.3.2
Parent bin: Chromatin organisation > nucleosome remodeling > ISWI chromatin remodeling complexes > ISWI-CRA complex
